Organism: Methylotuvimicrobium alcaliphilum 20Z, genome GCF_000968535.2 (Gammaproteobacteria); 19 of 27 orthologous groups of one pathway present.

- FimT, Type IV pilus assembly protein FimT or FimU (COG4970): MEALZ_RS05155 (WP_046061000.1, 175 aa), MEALZ_RS14265 (WP_046061182.1, 151 aa), MEALZ_RS20640 (WP_014147735.1, 168 aa), MEALZ_RS20645 (WP_014147736.1, 190 aa)
- GspD, Type II/type III secretion systems/type IV pilus secretin GspD/PulD/PilQ/YscC/InvG/EscC/HrcC,GspD/ SctC family (COG1450): MEALZ_RS02350 (WP_014146985.1, 781 aa), MEALZ_RS14230 (WP_014149351.1, 729 aa)
- GspE, Type II secretion system/type IV pilus assembly ATPase GspE/PulE/PilB (COG2804): MEALZ_RS01125 (WP_014146736.1, 594 aa), MEALZ_RS02330 (WP_014146982.1, 602 aa), MEALZ_RS03295 (WP_014147179.1, 572 aa), MEALZ_RS04470 (WP_014147418.1, 748 aa), MEALZ_RS14285 (WP_014149362.1, 570 aa)
- GspF, Type II secretion system/type IV pilus membrane platform protein GspF/PulF/PilC (COG1459): MEALZ_RS02335 (WP_046060945.1, 405 aa), MEALZ_RS03300 (WP_014147180.1, 406 aa), MEALZ_RS14280 (WP_014149361.1, 405 aa)
- GspL, Type II secretion system/type IV pilus alignment protein GspL/PulL/PilM (COG4972): MEALZ_RS14245 (WP_014149354.1, 370 aa), MEALZ_RS15815 (WP_014149663.1, 353 aa)
- GspM, Type II secretion system/type IV pilus alignment protein GspM/PulM/PilN (COG3166): MEALZ_RS02320 (WP_014146980.1, 465 aa), MEALZ_RS14245 (WP_014149354.1, 370 aa), MEALZ_RS15810 (WP_014149662.1, 187 aa)
- GspO, Type II secretion system/type IV prepilin peptidase GspO/PulO/PilD (COG1989): MEALZ_RS03305 (WP_014147181.1, 300 aa)
- GspO, Type II secretion system/type IV prepilin peptidase GspO/PulO/PilD (COG2165): MEALZ_RS02370 (WP_014146988.1, 492 aa), MEALZ_RS14260 (WP_014149357.1, 138 aa), MEALZ_RS14275 (WP_014149360.1, 146 aa)
- ComE, Type II secretion system/DNA uptake membrane channel ComE/HofQ (COG4796): MEALZ_RS15795 (WP_223842319.1, 786 aa)
- PulJ, Type II secretion system protein PulJ/XcpW (COG4795): MEALZ_RS14255 (WP_014149356.1, 226 aa)
- PilO, Type II secretion system/type IV pilus alignment protein PilO (COG3167): MEALZ_RS15805 (WP_014149661.1, 211 aa)
- FimV, Type IV pilus assembly protein FimV (COG3170): MEALZ_RS17270 (WP_014149942.1, 848 aa)
- PilA, Type IV pilus major pilin PilA (COG4969): MEALZ_RS16005 (WP_014149702.1, 143 aa)
- PilE, Type IV pilus minor pilin/pseudopilin PilE (COG4968): MEALZ_RS23720 (WP_014147737.1, 155 aa)
- PilF, Type IV pilus assembly pilotin PilF, contains TPR repeats (COG3063): MEALZ_RS02470 (WP_014147008.1, 255 aa), MEALZ_RS14535 (WP_014149412.1, 801 aa), MEALZ_RS16660 (WP_014149824.1, 548 aa)
- PilT, Type IV pilus retraction ATPase PilT/PilU (COG2805): MEALZ_RS00655 (WP_014146644.1, 345 aa)
- PilV, Type IV pilus minor pilin/pseudopilin PilV (COG4967): MEALZ_RS05170 (WP_046061001.1, 294 aa), MEALZ_RS06065 (WP_014147732.1, 775 aa)
- PilW, Type IV pilus minor pilin/pseudopilin PilW (COG4966): MEALZ_RS05160 (WP_014147550.1, 261 aa)
- PilX, Type IV pilus assembly protein PilX (COG4726): MEALZ_RS05165 (WP_014147551.1, 403 aa)
Not found in this genome: EpsS (COG6003), GspC (COG3031), GspN (COG6001), GspS (COG6002), PilJ (COG6004), PilY1 (COG3419), PilX2 (COG6006), PilY2 (COG6005)

Pathway or system: Type II secretion/Type IV pili.
